Organism: Advenella kashmirensis WT001. Proteins placed by automatic annotation (unreviewed entries).

Sub-pathway: formaldehyde from methylamine
Step 1 of 1: methylamine dehydrogenase (amicyanin) (EC 1.4.9.1). Genes: TKWG_18915 (I3UF22)
  2 oxidized [amicyanin] + methylamine + H2O = 2 reduced [amicyanin] + formaldehyde + NH4(+) + 2 H(+) [RHEA:30207]

Not placed at a step:
Other members. Genes: TKWG_04960 (I3U919), TKWG_18930 (I3UF23)

Pathway: methylamine degradation (one-carbon metabolism) in Advenella kashmirensis WT001.
